MapMan bin: Cell wall organisation > lignin > monolignol biosynthesis > cinnamoyl-CoA reductase *(CCR)
Species: Solanum tuberosum
Database: MapMan bin assignment (Mercator4 v7, UniTato)
Identifier: 21.6.1.5
Parent bin: Cell wall organisation > lignin > monolignol biosynthesis

Genes assigned to this bin (2):
- Soltu.DM.06G024250
- Soltu.DM.03G030980
